Organism: Sparassis crispa. Proteins placed by automatic annotation (unreviewed entries).

Other members. Genes: SCP_0209590 (A0A401GC38)

Pathway: protein lipoylation via exogenous pathway (protein modification) in Sparassis crispa.
